MapMan bin: Cell division > meiotic recombination
Species: Lotus japonicus
Database: MapMan bin assignment (MapMan store resource 543)
Identifier: 13.3
Parent bin: Cell division
Child terms with annotated genes: Cell division > meiotic recombination > meiotic initiation (7); Cell division > meiotic recombination > meiotic double strand break initiation (9); Cell division > meiotic recombination > meiotic double strand break processing (5); Cell division > meiotic recombination > DNA strand exchange (14); Cell division > meiotic recombination > meiotic crossover (31); Cell division > meiotic recombination > meiotic exit (2)

Cell division > meiotic recombination > meiotic initiation (7):
- lotjagi5g1v0237300
- lotjagi4g1v0055800
- lotjagi1g1v0220600_lc
- lotjagi1g1v0201500
- lotjagi1g1v0096400
- lotjagi1g1v0329800
- lotjagi3g1v0301100_lc

Cell division > meiotic recombination > meiotic double strand break initiation (9):
lotjagi1g1v0302400, lotjagi2g1v0179500_lc, lotjagi2g1v0320900, lotjagi2g1v0436400, lotjagi2g1v0438800_lc, lotjagi3g1v0383800, lotjagi4g1v0289200, lotjagi6g1v0103700_lc, lotjagi6g1v0117900

Cell division > meiotic recombination > meiotic double strand break processing (5):
- lotjagi4g1v0157100
- lotjagi1g1v0102800
- lotjagi3g1v0078900
- lotjagi6g1v0040800
- lotjagi3g1v0059500

Cell division > meiotic recombination > DNA strand exchange (14):
lotjagi1g1v0393200, lotjagi1g1v0675300, lotjagi2g1v0228800, lotjagi2g1v0278700, lotjagi2g1v0343000, lotjagi3g1v0435300, lotjagi4g1v0255200, lotjagi4g1v0301800, lotjagi4g1v0327100, lotjagi5g1v0065200, lotjagi5g1v0309600, lotjagi5g1v0344400, lotjagi6g1v0021400, lotjagi6g1v0226500

Cell division > meiotic recombination > meiotic crossover (31):
lotjagi1g1v0022900 lotjagi1g1v0027200 lotjagi1g1v0146000 lotjagi1g1v0197900 lotjagi1g1v0210100 lotjagi1g1v0321800 lotjagi1g1v0333200 lotjagi1g1v0469700 lotjagi1g1v0490200 lotjagi1g1v0531200 lotjagi1g1v0728400 lotjagi2g1v0087900 lotjagi2g1v0144000 lotjagi2g1v0144600 lotjagi2g1v0354500 lotjagi2g1v0421600 lotjagi3g1v0039800 lotjagi3g1v0115900 lotjagi3g1v0335500 lotjagi3g1v0481900 lotjagi3g1v0538200 lotjagi3g1v0543800 lotjagi3g1v0557400_lc lotjagi4g1v0226500 lotjagi4g1v0329700
lotjagi4g1v0405500 lotjagi4g1v0418900 lotjagi5g1v0258700 lotjagi6g1v0256800 lotjagi6g1v0257000_lc lotjagi6g1v0361700

Cell division > meiotic recombination > meiotic exit (2):
- lotjagi4g1v0130100
- lotjagi6g1v0269500
